MapMan bin: Amino acid metabolism > degradation > branched-chain amino acid
Species: Cenchrus purpureus
Database: MapMan bin assignment (PLAZA 5.0)
Identifier: 4.2.7
Parent bin: Amino acid metabolism > degradation
Child terms with annotated genes: Amino acid metabolism > degradation > branched-chain amino acid > branched-chain aminotransferase (BCAT) (9); Amino acid metabolism > degradation > branched-chain amino acid > branched-chain alpha-keto acid dehydrogenase complex (12); Amino acid metabolism > degradation > branched-chain amino acid > isovaleryl-CoA-dehydrogenase (IVDH) (2); Amino acid metabolism > degradation > branched-chain amino acid > 3-hydroxyisobutyryl-CoA hydrolase (CHY) (14); Amino acid metabolism > degradation > branched-chain amino acid > leucine (25); Amino acid metabolism > degradation > branched-chain amino acid > valine (5); Amino acid metabolism > degradation > branched-chain amino acid > isoleucine (2); Amino acid metabolism > degradation > branched-chain amino acid > acyl-CoA dehydrogenase oxidation (11)

Amino acid metabolism > degradation > branched-chain amino acid > branched-chain aminotransferase (BCAT) (9):
GWHGAORA021855, GWHGAORA026819, GWHGAORA028252, GWHGAORA052893, GWHGAORA054065, GWHGAORA054115, GWHGAORA055158, GWHGAORA062625, GWHGAORA064900

Amino acid metabolism > degradation > branched-chain amino acid > branched-chain alpha-keto acid dehydrogenase complex (12):
GWHGAORA000823, GWHGAORA005219, GWHGAORA010197, GWHGAORA032794, GWHGAORA032835, GWHGAORA039314, GWHGAORA040327, GWHGAORA042150, GWHGAORA042182, GWHGAORA042223, GWHGAORA046793, GWHGAORA064505

Amino acid metabolism > degradation > branched-chain amino acid > isovaleryl-CoA-dehydrogenase (IVDH) (2):
- GWHGAORA004460
- GWHGAORA039547

Amino acid metabolism > degradation > branched-chain amino acid > 3-hydroxyisobutyryl-CoA hydrolase (CHY) (14):
- GWHGAORA001522
- GWHGAORA001113
- GWHGAORA001112
- GWHGAORA001109
- GWHGAORA001520
- GWHGAORA001103
- GWHGAORA028267
- GWHGAORA052857
- GWHGAORA052864
- GWHGAORA001102
- GWHGAORA028430
- GWHGAORA052706
- GWHGAORA028475
- GWHGAORA043441

Amino acid metabolism > degradation > branched-chain amino acid > leucine (25):
- GWHGAORA060079
- GWHGAORA014519
- GWHGAORA036396
- GWHGAORA042987
- GWHGAORA010661
- GWHGAORA010880
- GWHGAORA002175
- GWHGAORA024685
- GWHGAORA010879
- GWHGAORA040536
- GWHGAORA010660
- GWHGAORA064170
- GWHGAORA065327
- GWHGAORA040535
- GWHGAORA042971
- GWHGAORA042972
- GWHGAORA060044
- GWHGAORA040497
- GWHGAORA042988
- GWHGAORA040537
- GWHGAORA040530
- GWHGAORA041921
- GWHGAORA005563
- GWHGAORA040496
- GWHGAORA033049

Amino acid metabolism > degradation > branched-chain amino acid > valine (5):
- GWHGAORA009406
- GWHGAORA046960
- GWHGAORA009419
- GWHGAORA057352
- GWHGAORA029113

Amino acid metabolism > degradation > branched-chain amino acid > isoleucine (2):
GWHGAORA029113, GWHGAORA057352

Amino acid metabolism > degradation > branched-chain amino acid > acyl-CoA dehydrogenase oxidation (11):
- GWHGAORA020454
- GWHGAORA010648
- GWHGAORA005911
- GWHGAORA020485
- GWHGAORA052011
- GWHGAORA018554
- GWHGAORA005913
- GWHGAORA010864
- GWHGAORA029731
- GWHGAORA050125
- GWHGAORA018616
